A KEGG organism pathway
Organism: Flavisolibacter tropicus (Prokaryotes > Bacteria > Bacteroidota > Flavisolibacter)
Projected from a reference pathway through KEGG orthologs, so not all of it need apply to this organism.

Interactions and regulation (reference wiring, genes placed by orthology)
  Key: -> activation, -| inhibition, => induced expression, =| repressed expression, --- binding, -+- dissociation, ..> indirect effect, -/- lost interaction, ... state change.
  SY85_09430 [MMAB] -> Cob(II)alamin (binding/association)
  Cobamide coenzyme --- SY85_17275 [MMAA]

Genes
  SY85_09430: cob(I)yrinic acid a c-diamide adenosyltransferase [K00798; EC 2.5.1.17]
  SY85_17275: transporter [K07588; EC 3.6.5.-]
  SY85_13240: 5-methyltetrahydrofolate--homocysteine methyltransferase [K00548; EC 2.1.1.13]

The pathway described above: Cobalamin transport and metabolism - Flavisolibacter tropicus
KEGG pathway fla04980
Class: Organismal Systems > Digestive system
